A KEGG organism pathway
Organism: Pseudomonas soli (Prokaryotes > Bacteria > other Gammaproteobacteria > Pseudomonas)
Derived from the reference map by orthology, which does not show that the pathway is active here.
Only part of this genome's gene assignments is listed here.

[Reactions]
Homogentisate => 4-Maleylacetoacetate. Homogentisate + Oxygen <=> 4-Maleylacetoacetate (R02519, EC 1.13.11.5). Catalysed by homogentisate 1,2-dioxygenase: O165_028025.
4-Maleylacetoacetate <=> 4-Fumarylacetoacetate (R03181, EC 5.2.1.2). Catalysed by maleylacetoacetate isomerase: O165_028035.
Acrylic acid => Propenoyl-CoA. Acetyl-CoA + Acrylic acid <=> Acetate + Propenoyl-CoA (R05509, EC 2.8.3.12). Catalysed by glutaconate CoA-transferase, subunit B: O165_000220.
Acrylamide => Acrylic acid. Acrylic acid + Ammonia <=> Acrylamide + H2O (R05551, EC 3.5.1.4). Catalysed by amidase: O165_006855.
Phenylacetaldehyde => Phenylacetic acid. Phenylacetaldehyde + NAD+ + H2O <=> Phenylacetic acid + NADH + H+ (R02536, EC 1.2.1.39). Catalysed by phenylacetaldehyde dehydrogenase: O165_011590.
2-Phenylacetamide => Phenylacetic acid. 2-Phenylacetamide + H2O <=> Phenylacetic acid + Ammonia (R02540, EC 3.5.1.4). Catalysed by amidase: O165_006855.
Phenylacetonitrile => Phenylacetic acid. Phenylacetonitrile + 2 H2O <=> Phenylacetic acid + Ammonia (R07855, EC 3.5.5.1). Catalysed by nitrilase: O165_013685.

The pathway described above: Styrene degradation - Pseudomonas soli
KEGG pathway pmos00643
Class: Metabolism > Xenobiotics biodegradation and metabolism
